One subsystem of Gut microbiome atlas model msp_0067, a genome-scale metabolic model of Prevotella sp. 109 & CAG:255 (metagenomic species pangenome msp_0067): 5 reactions.
The model file names no subsystems; reactions are grouped by the subsystem or pathway that their identifiers have in BiGG, VMH, KEGG or MetaCyc, so a group may be only a fragment of its pathway.

- H+ + H2CO3 <=> H2O + CO2 in the cytosol. Carbonic acid hydro-lyase (EC 4.2.1.1), no gene assigned.
- NADH + 2 H+ + Hydroxylamine => H2O + NAD + NH3 in the cytosol. Ammonia:(acceptor) oxidoreductase (EC 1.7.1.10, 1.7.99.1), no gene assigned.
- 2 H2O + R-CN <=> NH3 + Carboxylic acid in the cytosol. Nitrile aminohydrolase (EC 3.5.5.1, 3.5.5.2, 3.5.5.5, 3.5.5.7), no gene assigned.
- ADP + Carbamoylphosphate => ATP + H+ + Carbamate in the cytosol. ATP:carbamate phosphotransferase (EC 2.7.2.2), no gene assigned.
- O2 + FMNH2 + Ethylnitronate => H2O + FMN + Acetaldehyde + Nitrite in the cytosol. ethylnitronate:oxygen 2-oxidoreductase (nitrite-forming) (EC 1.13.12.16), no gene assigned.

Subsystem: Nitrogen metabolism